Organism: Pisum sativum
Source: MapMan bin assignment (PLAZA 5.0)

Racemase or epimerase (2):
Psat1g087120, Psat1g090400

Cis-trans-isomerase (4):
Psat2g127200, Psat2g127240, Psat6g097720, Psat6g180760

Intramolecular oxidoreductase (5):
Psat5g284680 Psat1g217000 Psat3g090440 Psat0ss9363g0320 Psat3g090480

Intramolecular transferase (4):
Psat3g207360, Psat5g032880, Psat1g024760, Psat3g207400

MapMan bin: Enzyme classification > EC_5 isomerases
Identifier: 50.5
Parent bin: Enzyme classification
Child terms with annotated genes: Enzyme classification > EC_5 isomerases > EC_5.1 racemase or epimerase (2); Enzyme classification > EC_5 isomerases > EC_5.2 cis-trans-isomerase (4); Enzyme classification > EC_5 isomerases > EC_5.3 intramolecular oxidoreductase (5); Enzyme classification > EC_5 isomerases > EC_5.4 intramolecular transferase (4)
